Fc epsilon RI signaling pathway - Trichechus manatus latirostris (Florida manatee)
KEGG pathway tmu04664
Organism: Trichechus manatus latirostris (Florida manatee) (Eukaryotes > Animals > Mammals > other Eutheria)
Genes are placed on KEGG's reference pathway by orthology. The organism may not use every step.
Class: Organismal Systems > Immune system

Fc epsilon RI-mediated signaling pathways in mast cells are initiated by the interaction of antigen (Ag) with IgE bound to the extracellular domain of the alpha chain of Fc epsilon RI. The activation pathways are regulated both positively and negatively by the interactions of numerous signaling molecules. Mast cells that are thus activated release preformed granules which contain biogenic amines (especially histamines) and proteoglycans (especially heparin). The activation of phospholipase A2 causes the release of membrane lipids followed by development of lipid mediators such as leukotrienes (LTC4, LTD4 and LTE4) and prostaglandins (especially PDG2). There is also secretion of cytokines, the most important of which are TNF-alpha, IL-4 and IL-5. These mediators and cytokines contribute to inflammatory responses.

Interactions and regulation (reference wiring, genes placed by orthology)
111820845 [IGH] activates the complex of MS4A2 + FCER1A + FCER1G.
INPP5D inhibits Phosphatidylinositol-3,4,5-trisphosphate.
Phosphatidylinositol-3,4,5-trisphosphate binds PLCG1/PLCG2.
PLCG1/PLCG2 activates D-myo-Inositol 1,4,5-trisphosphate.
LYN activates MS4A2, FCER1G, BTK and SYK by phosphorylation.
LYN inhibits FYN.
BTK activates PLCG1/PLCG2 by phosphorylation.
FYN activates GAB2 by phosphorylation.
GAB2 activates PIK3CA group (PIK3CA, PIK3CB, PIK3CD, PIK3R2, PIK3R1, PIK3R3).
PIK3CA group activates PDPK1 and RAC1/RAC2/RAC3.
PDPK1 activates AKT3/AKT2/AKT1.
RAC1/RAC2/RAC3 activates MAP2K4/MAP2K7 and MAP2K3/MAP2K6.
MAP2K3/MAP2K6 activates MAPK11 group (MAPK11, MAPK12, MAPK14, MAPK13).
MAP2K4/MAP2K7 activates MAPK8/MAPK10/MAPK9.
SYK activates PLCG1/PLCG2, PIK3CA group, LCP2, VAV2/VAV1/VAV3 and LAT by phosphorylation.
SYK activates GAB2.
SYK binds FCER1G.
LCP2 activates PLCG1/PLCG2 and VAV2/VAV1/VAV3.
VAV2/VAV1/VAV3 activates RAC1/RAC2/RAC3.
LAT activates GRB2.
GRB2 activates SOS2/SOS1.
SOS2/SOS1 activates HRAS/KRAS/NRAS.
HRAS/KRAS/NRAS activates RAF1.
RAF1 activates MAP2K1/MAP2K2.
MAP2K1/MAP2K2 activates MAPK3/MAPK1 by phosphorylation.
MAPK3/MAPK1 activates PLA2G4A group (PLA2G4A, PLA2G4B, PLA2G4D, PLA2G4E, PLA2G4F).
PLA2G4A group activates Arachidonate.
111820845 [IGH] activates the complex of FCER1G + MS4A2 + FCER1A.

Genes
ALOX5 (101345496): arachidonate 5-lipoxygenase [K00461; EC 1.13.11.34]
PIK3CA (101346849): phosphatidylinositol 4,5-bisphosphate 3-kinase catalytic subunit alpha isoform isoform X1 [K00922; EC 2.7.1.153]
PIK3CB (101358678): phosphatidylinositol 4,5-bisphosphate 3-kinase catalytic subunit beta isoform isoform X1 [K00922; EC 2.7.1.153]
PIK3CD (101359658): phosphatidylinositol 4,5-bisphosphate 3-kinase catalytic subunit delta isoform isoform X2 [K00922; EC 2.7.1.153]
PLCG1 (101359597): 1-phosphatidylinositol 4,5-bisphosphate phosphodiesterase gamma-1 isoform X2 [K01116; EC 3.1.4.11]
PIK3R2 (101343804): phosphatidylinositol 3-kinase regulatory subunit beta [K02649]
PIK3R1 (101347746): phosphatidylinositol 3-kinase regulatory subunit alpha isoform X1 [K02649]
PIK3R3 (101351035): phosphatidylinositol 3-kinase regulatory subunit gamma [K02649]
PRKCA (101348250): protein kinase C alpha type isoform X2 [K02677; EC 2.7.11.13]
HRAS (101342804): GTPase HRas isoform X2 [K02833]
INPP5D (101350772): phosphatidylinositol 3,4,5-trisphosphate 5-phosphatase 1 isoform X5 [K03084; EC 3.1.3.86]
SOS2 (101347392): son of sevenless [K03099]
SOS1 (101359592): son of sevenless [K03099]
TNF (101342656): tumor necrosis factor [K03156]
GRB2 (101359012): growth factor receptor-bound protein 2 [K04364]
RAF1 (101357840): RAF proto-oncogene serine/threonine-protein kinase [K04366; EC 2.7.11.1]
MAP2K1 (101343332): mitogen-activated protein kinase kinase 1 [K04368; EC 2.7.12.2]
MAP2K2 (101341078): mitogen-activated protein kinase kinase 2 [K04369; EC 2.7.12.2]
MAPK3 (101340589): mitogen-activated protein kinase 1/3 [K04371; EC 2.7.11.24]
MAPK1 (101358526): mitogen-activated protein kinase 1/3 [K04371; EC 2.7.11.24]
RAC1 (101356054): ras-related C3 botulinum toxin substrate 1 [K04392]
MAP2K4 (101349700): mitogen-activated protein kinase kinase 4 [K04430; EC 2.7.12.2]
MAP2K7 (101346746): mitogen-activated protein kinase kinase 7 [K04431; EC 2.7.12.2]
MAP2K3 (101355711): mitogen-activated protein kinase kinase 3 [K04432; EC 2.7.12.2]
MAP2K6 (101344286): mitogen-activated protein kinase kinase 6 [K04433; EC 2.7.12.2]
MAPK8 (101343546): mitogen-activated protein kinase 8/9/10 (c-Jun N-terminal kinase) [K04440; EC 2.7.11.24]
MAPK10 (101351734): mitogen-activated protein kinase 8/9/10 (c-Jun N-terminal kinase) [K04440; EC 2.7.11.24]
MAPK9 (101351967): mitogen-activated protein kinase 8/9/10 (c-Jun N-terminal kinase) [K04440; EC 2.7.11.24]
MAPK11 (101347350): p38 MAP kinase [K04441; EC 2.7.11.24]
MAPK12 (101352466): p38 MAP kinase [K04441; EC 2.7.11.24]
MAPK14 (101361614): p38 MAP kinase [K04441; EC 2.7.11.24]
MAPK13 (101361872): p38 MAP kinase [K04441; EC 2.7.11.24]
AKT3 (101350197): RAC serine/threonine-protein kinase [K04456; EC 2.7.11.1]
AKT2 (101356099): RAC serine/threonine-protein kinase [K04456; EC 2.7.11.1]
AKT1 (101360493): RAC serine/threonine-protein kinase [K04456; EC 2.7.11.1]
CSF2 (101357995): granulocyte-macrophage colony-stimulating factor [K05427]
IL5 (101341771): interleukin-5 isoform X2 [K05428]
IL4 (101341010): interleukin-4 [K05430]
IL13 (101341264): interleukin-13 [K05435]
FYN (101340362): tyrosine-protein kinase Fyn isoform X2 [K05703; EC 2.7.10.2]
VAV2 (101343550): guanine nucleotide exchange factor VAV2 [K05730]
VAV1 (101347509): proto-oncogene vav [K05730]
VAV3 (101353271): guanine nucleotide exchange factor VAV3 isoform X2 [K05730]
LYN (101353037): tyrosine-protein kinase Lyn isoform X1 [K05854; EC 2.7.10.2]
SYK (101351806): tyrosine-protein kinase SYK isoform X2 [K05855; EC 2.7.10.2]
PLCG2 (101346393): 1-phosphatidylinositol 4,5-bisphosphate phosphodiesterase gamma-2 isoform X1 [K05859; EC 3.1.4.11]
PDPK1 (101353040): 3-phosphoinositide-dependent protein kinase 1 [K06276; EC 2.7.11.1]
111820845: LOW QUALITY PROTEIN: uncharacterized protein LOC111820845 [K06856]
LCP2 (101357269): lymphocyte cytosolic protein 2 [K07361]
LAT (101356413): linker for activation of T-cells family member 1 isoform X2 [K07362]
BTK (101356880): tyrosine-protein kinase BTK isoform X2 [K07370; EC 2.7.10.2]
KRAS (101347525): GTPase KRas isoform X3 [K07827]
NRAS (101344230): GTPase NRas isoform X1 [K07828]
RAC2 (101355428): Ras-related C3 botulinum toxin substrate 2 [K07860]
RAC3 (101360313): Ras-related C3 botulinum toxin substrate 3 [K07861]
FCER1G (101357860): high affinity immunoglobulin epsilon receptor subunit gamma [K07983]
FCER1A (105756960): high affinity immunoglobulin epsilon receptor subunit alpha [K08089]
MS4A2 (101342552): high affinity immunoglobulin epsilon receptor subunit beta [K08090]
GAB2 (101346505): GRB2-associated-binding protein 2 [K08091]
PLA2G4A (101345270): cytosolic phospholipase A2 [K16342; EC 3.1.1.4]
PLA2G4B (101352550): cytosolic phospholipase A2 [K16342; EC 3.1.1.4]
PLA2G4D (101353066): cytosolic phospholipase A2 [K16342; EC 3.1.1.4]
PLA2G4E (101354943): cytosolic phospholipase A2 [K16342; EC 3.1.1.4]
PLA2G4F (101355199): cytosolic phospholipase A2 [K16342; EC 3.1.1.4]
